Organism: Pontibacter arcticus. Proteins placed by automatic annotation (unreviewed entries).

Sub-pathway: AMP from IMP
Step 1 of 2: adenylosuccinate synthase (EC 6.3.4.4). Genes: purA (DP923_00015, A0A364RGS5)
  IMP + L-aspartate + GTP = N(6)-(1,2-dicarboxyethyl)-AMP + GDP + phosphate + 2 H(+) [RHEA:15753]
Step 2 of 2: adenylosuccinate lyase (EC 4.3.2.2). Genes: DP923_12795 (A0A364RBD0)
  (2S)-2-[5-amino-1-(5-phospho-beta-D-ribosyl)imidazole-4-carboxamido]succinate = 5-amino-1-(5-phospho-beta-D-ribosyl)imidazole-4-carboxamide + fumarate [RHEA:23920]
  N(6)-(1,2-dicarboxyethyl)-AMP = fumarate + AMP [RHEA:16853]

Pathway: AMP biosynthesis via de novo pathway (purine metabolism) in Pontibacter arcticus.
